Pathway: Virion - Hepatitis viruses - Scomber japonicus (chub mackerel)
KEGG pathway sjo03272
Organism: Scomber japonicus (chub mackerel) (Eukaryotes > Animals > Fishes > other Teleostei)
Derived from the reference map by orthology, which does not show that the pathway is active here.
Class: Genetic Information Processing > Information processing in viruses

Genes
* 128354388: dipeptidyl peptidase 4-like [K01278; EC 3.4.14.5]
* fap (128368378): dipeptidyl peptidase 4 [K01278; EC 3.4.14.5]
* egfra (128368535): epidermal growth factor receptor [K04361; EC 2.7.10.1]
* 128382094: melanoma receptor tyrosine-protein kinase-like [K04361; EC 2.7.10.1]
* 128354212: claudin-10-like [K06087]
* cldn10e (128354476): claudin-10 [K06087]
* 128360006: claudin-4-like [K06087]
* cldn5a (128365013): claudin 5a [K06087]
* 128367817: claudin-10-like [K06087]
* 128370887: LOW QUALITY PROTEIN: claudin-like protein ZF-A89 [K06087]
* 128370888: claudin-4-like [K06087]
* 128371441: claudin-9-like [K06087]
* 128371562: claudin-15-like [K06087]
* cldn7a (128383785): claudin-7-A [K06087]
* si:ch73-61d6.3 (128362009): occludin [K06088]
* 128380698: occludin [K06088]
* hspg2 (128357825): basement membrane-specific heparan sulfate proteoglycan core protein [K06255]
* 128353117: CD9 antigen-like [K06460]
* cd9a (128358552): CD9 molecule a isoform X1 [K06460]
* zgc:65811 (128379476): CD9 antigen isoform X1 [K06460]
* cd63 (128357336): CD63 antigen [K06497]
* 128381746: CD63 antigen-like [K06497]
* cd81a (128359090): CD81 molecule a [K06508]
* 128359261: CD81 antigen-like [K06508]
* lamp2 (128362654): lysosome-associated membrane glycoprotein 2 isoform X1 [K06528]
* lamp1a (128363030): lysosome-associated membrane glycoprotein 1a [K06528]
* lamp1b (128367773): lysosome-associated membrane glycoprotein 1b [K06528]
* epcam (128372732): epithelial cell adhesion molecule [K06737]
* tsg101a (128359226): ESCRT-I complex subunit TSG101 [K12183]
* vps4a (128358369): vacuolar protein-sorting-associated protein 4 [K12196]
* 128362154: vacuolar protein-sorting-associated protein 4 [K12196]
* vps4b (128368540): vacuolar protein-sorting-associated protein 4 [K12196]
* pdcd6ip (128374636): programmed cell death 6-interacting protein [K12200]
* ldlrb (128368322): low-density lipoprotein receptor [K12473]
* ldlra (128379153): low-density lipoprotein receptor [K12473]
* scarb1 (128379907): scavenger receptor class B, member 1 [K13885]
* slc10a1 (128374951): hepatic sodium\/bile acid cotransporter [K14341]
* chmp7 (128364765): charged multivesicular body protein 7 [K15053]
* ist1 (128360088): vacuolar protein sorting-associated protein IST1 [K19476]
* tgoln2 (128364709): trans-Golgi network integral membrane protein [K27870]
